# Predicted complex BLZF1-CHST8-CTXN1-EMC7 and others
Organism: Homo sapiens
Complex Portal accession: CPX-24386

Components:
1. FGF3 (Fibroblast growth factor 3, UniProt P11487)
2. TMED10 (Transmembrane emp24 domain-containing protein 10, UniProt P49755)
3. CTXN1 (Cortexin-1, UniProt P60606)
4. TMED1 (Transmembrane emp24 domain-containing protein 1, UniProt Q13445)
5. GOLGB1 (Golgin subfamily B member 1, UniProt Q14789)
6. TMED2 (Transmembrane emp24 domain-containing protein 2, UniProt Q15363)
7. TMED4 (Transmembrane emp24 domain-containing protein 4, UniProt Q7Z7H5)
8. TICAM2 (TIR domain-containing adapter molecule 2, UniProt Q86XR7)
9. FGFRL1 (Fibroblast growth factor receptor-like 1, UniProt Q8N441)
10. GDAP1 (Ganglioside-induced differentiation-associated protein 1, UniProt Q8TB36)
11. SLC39A7 (Zinc transporter SLC39A7, UniProt Q92504)
12. TMED9 (Transmembrane emp24 domain-containing protein 9, UniProt Q9BVK6)
13. CHST8 (Carbohydrate sulfotransferase 8, UniProt Q9H2A9)
14. BLZF1 (Golgin-45, UniProt Q9H2G9)
15. GORASP2 (Golgi reassembly-stacking protein 2, UniProt Q9H8Y8)
16. EMC7 (Endoplasmic reticulum membrane protein complex subunit 7, UniProt Q9NPA0)
17. TMED5 (Transmembrane emp24 domain-containing protein 5, UniProt Q9Y3A6)
18. TMED7 (Transmembrane emp24 domain-containing protein 7, UniProt Q9Y3B3)
19. TMED3 (Transmembrane emp24 domain-containing protein 3, UniProt Q9Y3Q3)
20. LIPG (Endothelial lipase, UniProt Q9Y5X9)

hu.MAP: huMAP3_11421.1
Evidence: machine learning method evidence used in automatic assertion (ECO:0008004)